Organism: Linum usitatissimum
Source: FlaxCyc enzyme list, placed on PMN pathways by enzyme name (computationally predicted pathway/genome database)

Reactions in order:
1. S-adenosyl-L-methionine + H+ => S-adenosyl 3-(methylsulfanyl)propylamine + CO2 (EC 4.1.1.50)
   enzyme: S-adenosylmethionine decarboxylase, encoded by LUS10034412.G, LUS10019146.G, LUS10021951.G, LUS10040973.G, LUS10041241.G, LUS10000156.G, LUS10031919.G, LUS10035083.G
2. spermidine + S-adenosyl 3-(methylsulfanyl)propylamine => H+ + spermine + S-methyl-5'-thioadenosine (EC 2.5.1.22)
   enzyme: spermine synthase, encoded by LUS10019016.G, LUS10003398.G

Genes (10): LUS10034412.G, LUS10019146.G, LUS10021951.G, LUS10040973.G, LUS10041241.G, LUS10000156.G, LUS10031919.G, LUS10035083.G, LUS10019016.G, LUS10003398.G

The pathway described above is: spermine biosynthesis

Identifier: ARGSPECAT-PWY
Pathway class: Amide, Amidine, Amine, and Polyamine Biosynthesis
Part of: superpathway of polyamine biosynthesis
Linked pathways: spermine -> β-alanine biosynthesis; S-adenosyl-L-methionine -> S-adenosyl-L-methionine biosynthesis; spermidine -> spermidine biosynthesis I
Evidence in the reference record: experimental
References: PMID 3157043, 9573363

Summary (from the reference record of this pathway):
General Information: The polyamines (the most common of which are putrescine, spermidine and spermine) are a group of positively charged organic polycations that are involved in many biological processes, including binding to nucleic acids, stabilizing membranes, and stimulating several enzymes. In plants, polyamines have been involved in senescence and morphogenesis [PMID 11537482]. Their specific molecular functions in vivo are however not yet fully understood. putrescine and spermidine are found in all life forms, and spermine is found mostly in eukaryotes. spermine is formed by the addition of a propylamine moiety to spermidine, catalyzed by an aminopropyltransferase termed spermine synthase. The propylamine group is transferred from S-adenosyl 3-(methylthio)propylamine, which is produced by the action of the pyruvoyl-containing enzyme adenosylmethionine decarboxylase. The other product of the aminopropyltransferase reaction is S-methyl-5'-thioadenosine (MTA), which is recycled back to L-methionine.
